# Secondary metabolism > terpenoid biosynthesis > carotenoid biosynthesis > carotenes

Organism: Solanum tuberosum
Source: MapMan bin assignment (Mercator4 v7, UniTato)

8 > 1 > 6 > 1 > 1 (6):
Soltu.DM.03G002970 Soltu.DM.01G001490 Soltu.DM.02G020840 Soltu.DM.02G002340 Soltu.DM.04G013640 Soltu.DM.12G018550

Secondary metabolism > terpenoid biosynthesis > carotenoid biosynthesis > carotenes > phytoene desaturase *(PDS) (1):
Soltu.DM.03G037550

Secondary metabolism > terpenoid biosynthesis > carotenoid biosynthesis > carotenes > zeta-carotene isomerase *(Z-ISO) (1):
- Soltu.DM.12G002290

Secondary metabolism > terpenoid biosynthesis > carotenoid biosynthesis > carotenes > zeta-carotene desaturase *(ZDS) (1):
Soltu.DM.01G037060

Secondary metabolism > terpenoid biosynthesis > carotenoid biosynthesis > carotenes > lycopene epsilon cyclase *(LCY-e) (1):
Soltu.DM.12G025930

8 > 1 > 6 > 1 > 6 (3):
Soltu.DM.04G012120, Soltu.DM.06G029640, Soltu.DM.10G027930

Secondary metabolism > terpenoid biosynthesis > carotenoid biosynthesis > carotenes > carotenoid isomerase *(CrtISO) (1):
- Soltu.DM.10G025700

Identifier: 8.1.6.1
Parent bin: Secondary metabolism > terpenoid biosynthesis > carotenoid biosynthesis
Child terms with annotated genes: 8 > 1 > 6 > 1 > 1 (6); Secondary metabolism > terpenoid biosynthesis > carotenoid biosynthesis > carotenes > phytoene desaturase *(PDS) (1); Secondary metabolism > terpenoid biosynthesis > carotenoid biosynthesis > carotenes > zeta-carotene isomerase *(Z-ISO) (1); Secondary metabolism > terpenoid biosynthesis > carotenoid biosynthesis > carotenes > zeta-carotene desaturase *(ZDS) (1); Secondary metabolism > terpenoid biosynthesis > carotenoid biosynthesis > carotenes > lycopene epsilon cyclase *(LCY-e) (1); 8 > 1 > 6 > 1 > 6 (3); Secondary metabolism > terpenoid biosynthesis > carotenoid biosynthesis > carotenes > carotenoid isomerase *(CrtISO) (1)
